7,8-dihydroneopterin triphosphate biosynthesis in Sulfurimonas marina

Class: Cofactor biosynthesis. Proteins placed by automatic annotation (unreviewed entries).

Sub-pathway: 7,8-dihydroneopterin triphosphate from GTP
Step 1 of 1: GTP cyclohydrolase I (EC 3.5.4.16). Genes: folE (FJR03_11350, A0A7M1AXX7)
  GTP + H2O = 7,8-dihydroneopterin 3'-triphosphate + formate + H(+) [RHEA:17473]
